Glycogen biosynthesis in Prochlorococcus marinus str. NATL2A

Class: Glycan biosynthesis. Proteins placed by automatic annotation (unreviewed entries).

Other members. Genes: PMN2A_0175 (Q46LG1)
